Pathway: DNA replication - Halapricum salinum
KEGG pathway hsn03030
Organism: Halapricum salinum (Prokaryotes > Archaea > Methanobacteriota > Halapricum)
Genes are placed on KEGG's reference pathway by orthology. The organism may not use every step.
Class: Genetic Information Processing > Replication and repair

Genes
DV733_13385: DNA primase [K02316; EC 2.7.7.101]
DV733_07655: ribonuclease H [K03469; EC 3.1.26.4]
DV733_02030: ribonuclease HII [K03470; EC 3.1.26.4]
DV733_16750: DNA ligase (NAD(+)) LigA [K01972; EC 6.5.1.2]
DV733_00455: type B DNA-directed DNA polymerase [K02319; EC 2.7.7.7]
DV733_15135: hypothetical protein [K02319; EC 2.7.7.7]
DV733_07025: DNA-directed DNA polymerase II small subunit [K02323; EC 2.7.7.7]
DV733_06990: intein-containing DNA polymerase II large subunit [K02322; EC 2.7.7.7]
DV733_06260: intein-containing Cdc46/Mcm family DNA replicative helicase [K10726; EC 5.6.2.3]
priS (DV733_14950): DNA primase catalytic subunit PriS [K02683; EC 2.7.7.102]
DV733_06335: DNA primase regulatory subunit PriL [K18882]
DV733_04240: single-stranded DNA binding protein [K07466]
DV733_06500: DNA polymerase sliding clamp [K04802]
DV733_05185: AAA family ATPase [K04801]
DV733_05645: replication factor C small subunit [K04801]
DV733_15675: replication factor C large subunit [K04800]
DV733_15250: AAA family ATPase [K10742; EC 5.6.2.3, 3.1.-.-]
fen (DV733_15260): flap endonuclease-1 [K04799; EC 3.1.-.-]
DV733_04610: ATP-dependent DNA ligase [K10747; EC 6.5.1.1, 6.5.1.6, 6.5.1.7]
